Organism: Saccharum spontaneum
Source: MapMan bin assignment (PLAZA 5.0)

Genes assigned to this bin (6):
Sspon.08G0004580-1P, Sspon.08G0004580-2B, Sspon.08G0004580-4D, Sspon.08G0008720-1A, Sspon.08G0004580-3C, Sspon.08G0004580-2P

MapMan bin: Protein translocation > endoplasmic reticulum > co-translational insertion system > Sec61 subcomplex > subunit gamma
Identifier: 23.3.1.3.3
Parent bin: Protein translocation > endoplasmic reticulum > co-translational insertion system > Sec61 subcomplex
